One subsystem of EMBL GEMs Streptomyces melanosporofaciens DSM 40318, a genome-scale metabolic model of Streptomyces melanosporofaciens DSM 40318: 13 reactions and 13 genes.
The model file names no subsystems; reactions are grouped by the subsystem or pathway that their identifiers have in BiGG, VMH, KEGG or MetaCyc, so a group may be only a fragment of its pathway.

- Nicotinamide adenine dinucleotide + Benzyl alcohol <=> H+ + Nicotinamide adenine dinucleotide - reduced + Benzaldehyde in the cytosol. Benzyl alcohol dehydrogenase (EC 1.1.1.90), encoded by WP_093470079.1.
- H2O + Nicotinamide adenine dinucleotide + Benzaldehyde => 2 H+ + Nicotinamide adenine dinucleotide - reduced + Benzoate in the cytosol. Benzaldehyde dehydrogenase (EC 1.2.1.29), encoded by WP_093462865.1.
- ATP + Coenzyme A + 4 H+ + Benzoate => AMP + Diphosphate + Benzoyl-CoA in the cytosol. Benzoate CoA ligase (EC 6.2.1.25), encoded by WP_093468469.1.
- Coenzyme A + 4 H+ + O-Succinylbenzoyl-CoA <=> Succinyl-CoA + Benzoyl-CoA in the cytosol. Benzoylsuccinyl-CoA thiolase, encoded by WP_093459658.1 and WP_093459659.1.
- 4 H+ + Succinyl-CoA + Benzoate <=> Succinate + Benzoyl-CoA in the cytosol. Succinyl:benzoate CoA transferase, no gene assigned.
- Succinyl-CoA + Benzylsuccinate <=> Succinate + Benzylsuccinyl-CoA in the cytosol. Benzylsuccinate CoA-transferase (EC 2.8.3.15), encoded by WP_093460326.1 and WP_093467632.1.
- Flavin adenine dinucleotide reduced + E-Phenylitaconyl-CoA => Flavin adenine dinucleotide oxidized + Benzylsuccinyl-CoA in the cytosol. Benzylsuccinyl-CoA dehydrogenase, encoded by WP_093460365.1.
- Fumarate + Toluene <=> Benzylsuccinate in the cytosol. Benzylsuccinate synthase (EC 4.1.99.11), no gene assigned.
- H2O + E-Phenylitaconyl-CoA <=> (Hydroxymethylphenyl)succinyl-CoA in the cytosol. Phenylitaconyl-CoA hydratase (EC 4.2.1.-), encoded by WP_020866740.1.
- Nicotinamide adenine dinucleotide + (Hydroxymethylphenyl)succinyl-CoA <=> H+ + Nicotinamide adenine dinucleotide - reduced + O-Succinylbenzoyl-CoA in the cytosol. 2-[hydroxy(phenyl)methyl]-succinyl-CoA dehydrogenase, no gene assigned.
- H2O + Nicotinamide adenine dinucleotide + 4-Hydroxybenzaldehyde => 4-Hydroxybenzoate + 2 H+ + Nicotinamide adenine dinucleotide - reduced in the cytosol. VNDH 2 (EC 1.2.1.64), encoded by WP_093462865.1 or WP_093467296.1.
- 4-Hydroxybenzoate + ATP + Coenzyme A => AMP + Diphosphate + 4 hydroxybenoyl CoA in the cytosol. 4-hydroxybenzoate--coenzyme A ligase (EC 6.2.1.27), encoded by WP_093468469.1.
- 6 H+ + 4 hydroxybenoyl CoA + Ferredoxin (reduced form 4:2) => H2O + Benzoyl-CoA + Ferredoxin (oxidized form 4:2) in the cytosol. 4-hydroxybenzoylCoA reducatse, encoded by WP_093460310.1 and WP_093460316.1 and WP_093469959.1.

Subsystem: Aromatic Compound degradation